A KEGG organism pathway
Organism: Haliovirga abyssi (Prokaryotes > Bacteria > Fusobacteriota > Haliovirga)
Derived from the reference map by orthology, which does not show that the pathway is active here.

Interactions and regulation (reference wiring, genes placed by orthology):
* cheA_1 group (cheA_1, cheA64H, cheA_2, HLVA_02050 [cheA]) activates cheY_1 group (cheY_1, cheY34H-2, cheY_2, cheY-2, cheY_3, HLVA_01960 [cheY], HLVA_01970 [cheY], HLVA_02040 [cheY], HLVA_12140 [cheY]) and cheB_1 group (cheB_1, cheB_2, HLVA_02110 [cheB], HLVA_13530 [cheB]) by phosphorylation.
* cheB_1 group activates and inhibits HLVA_02090 [mcp] group (HLVA_02090 [mcp], HLVA_02630 [mcp], HLVA_04430 [mcp], HLVA_04550 [mcp], HLVA_12440 [mcp], HLVA_14520 [mcp], HLVA_17200 [mcp], HLVA_18830 [mcp], HLVA_21280 [mcp], HLVA_21580 [mcp], HLVA_22210 [mcp]) by demethylation.
* HLVA_02090 [mcp] group activates the complex of cheW64H-1 group (cheW64H-1, HLVA_02100 [cheW], HLVA_06970 [cheW], HLVA_07210 [cheW]) + cheA_1 group.
* cheY_1 group acts indirectly on the complex of fliY + fliM + fliG.
* cheY_1 group dissociates from cheC44H.
* cheC44H binds cheD.
* cheD activates HLVA_02090 [mcp] group.
* The complex of fliY + fliM + fliG acts indirectly on the complex of HLVA_06810 [motA] + motB.
* cheR40H/cheR34H/cheR-2 activates and inhibits HLVA_02090 [mcp] group by methylation.
* cheX_1 group (cheX_1, cheX_2, cheX_3, HLVA_06160 [cheX]) inhibits cheY_1 group by dephosphorylation.
* fliY inhibits cheY_1 group by dephosphorylation.
* Maltose activates HLVA_00110 [malE]/HLVA_03110 [malE].

Genes:
* HLVA_02090: chemotaxis protein [K03406]
* HLVA_02630: hypothetical protein [K03406]
* HLVA_04430: methyl-accepting chemotaxis protein [K03406]
* HLVA_04550: hypothetical protein [K03406]
* HLVA_12440: hypothetical protein [K03406]
* HLVA_14520: methyl-accepting chemotaxis protein [K03406]
* HLVA_17200: hypothetical protein [K03406]
* HLVA_18830: hypothetical protein [K03406]
* HLVA_21280: methyl-accepting chemotaxis protein [K03406]
* HLVA_21580: methyl-accepting chemotaxis protein [K03406]
* HLVA_22210: methyl-accepting chemotaxis protein [K03406]
* HLVA_00110: maltose ABC transporter substrate-binding protein [K10108]
* HLVA_03110: maltose ABC transporter substrate-binding protein [K10108]
* HLVA_02050: chemotaxis protein CheA [K03407; EC 2.7.13.3]
* cheA_1 (HLVA_06960): chemotaxis protein CheA [K03407; EC 2.7.13.3]
* cheA64H (HLVA_07200): chemotaxis protein CheA [K03407; EC 2.7.13.3]
* cheA_2 (HLVA_14510): chemotaxis protein CheA [K03407; EC 2.7.13.3]
* HLVA_02100: chemotaxis protein CheW [K03408]
* HLVA_06970: chemotaxis protein CheW [K03408]
* cheW64H-1 (HLVA_07190): chemotaxis protein CheW [K03408]
* HLVA_07210: chemotaxis protein CheW [K03408]
* cheY_1 (HLVA_00720): chemotaxis protein CheY [K03413]
* cheY34H-2 (HLVA_01940): response regulator [K03413]
* HLVA_01960: hypothetical protein [K03413]
* HLVA_01970: response regulator [K03413]
* HLVA_02040: response regulator [K03413]
* cheY_2 (HLVA_06860): chemotaxis protein CheY [K03413]
* cheY-2 (HLVA_08640): response regulator [K03413]
* cheY_3 (HLVA_09580): chemotaxis protein CheY [K03413]
* HLVA_12140: response regulator [K03413]
* cheC44H (HLVA_06980): CheY-P-specific phosphatase CheC [K03410]
* cheX_1 (HLVA_01980): chemotaxis protein CheX [K03409]
* cheX_2 (HLVA_01990): chemotaxis protein CheX [K03409]
* HLVA_06160: hypothetical protein [K03409]
* cheX_3 (HLVA_06170): chemotaxis protein CheX [K03409]
* HLVA_02110: chemotaxis response regulator protein-glutamate methylesterase [K03412; EC 3.1.1.61, 3.5.1.44]
* cheB_1 (HLVA_06950): chemotaxis response regulator protein-glutamate methylesterase [K03412; EC 3.1.1.61, 3.5.1.44]
* cheB_2 (HLVA_08650): chemotaxis response regulator protein-glutamate methylesterase [K03412; EC 3.1.1.61, 3.5.1.44]
* HLVA_13530: hypothetical protein [K03412; EC 3.1.1.61, 3.5.1.44]
* cheD (HLVA_06990): putative chemoreceptor glutamine deamidase CheD [K03411; EC 3.5.1.44]
* cheR40H (HLVA_02030): chemotaxis protein methyltransferase [K00575; EC 2.1.1.80]
* cheR34H (HLVA_05460): chemotaxis protein methyltransferase [K00575; EC 2.1.1.80]
* cheR-2 (HLVA_08630): chemotaxis protein methyltransferase [K00575; EC 2.1.1.80]
* fliG (HLVA_10520): flagellar motor switch protein FliG [K02410]
* fliM (HLVA_06840): flagellar motor switch protein FliM [K02416]
* fliY (HLVA_06850): flagellar motor switch phosphatase FliY [K02417]
* HLVA_06810: motility protein A [K02556]
* motB (HLVA_06820): chemotaxis protein MotB [K02557]

The pathway described above: Bacterial chemotaxis - Haliovirga abyssi
KEGG pathway haby02030
Class: Cellular Processes > Cell motility

Chemotaxis is the process by which cells sense chemical gradients in their environment and then move towards more favorable conditions. In chemotaxis, events at the receptors control autophosphorylation of the CheA histidine kinase, and the phosphohistidine is the substrate for the response regulator CheY, which catalyzes the transfer of the phosphoryl group to a conserved aspartate. The resulting CheY-P can interact with the switch mechanism in the motor. This interaction causes a change in behavior, such as in direction or speed of rotation of flagella.
